Organism: Crocosphaera subtropica ATCC 51142, genome GCF_000017845.1 (Cyanobacteriota); 11 of 12 orthologous groups of one pathway present.

- ArgA, N-acetylglutamate synthase (COG1246; EC 2.3.1.1): CCE_RS03305 (WP_009545936.1, 168 aa), CCE_RS16595 (WP_009545320.1, 162 aa), CCE_RS23750 (WP_009546205.1, 148 aa)
- ArgJ, Glutamate N-acetyltransferase (ornithine transacetylase) (COG1364; EC 2.3.1.1;EC 2.3.1.35): CCE_RS20320 (WP_009543622.1, 414 aa)
- ArgB, N-acetylglutamate kinase (COG0548; EC 2.7.2.8): CCE_RS15245 (WP_009547636.1, 297 aa)
- ArgC, N-acetyl-gamma-glutamylphosphate reductase (COG0002; EC 1.2.1.38): CCE_RS00320 (WP_009543134.1, 352 aa)
- ArgD, Acetylornithine aminotransferase (COG4992; EC 2.6.1.11;EC 2.6.1.17): CCE_RS14630 (WP_009547763.1, 422 aa)
- ArgE, Acetylornithine deacetylase (COG0624; EC 3.5.1.16): CCE_RS10475 (WP_009546958.1, 402 aa)
- CarA, Carbamoylphosphate synthase small subunit (COG0505; EC 6.3.5.5): CCE_RS04295 (WP_009546135.1, 381 aa)
- CarB, Carbamoylphosphate synthase large subunit (COG0458; EC 6.3.5.5): CCE_RS09655 (WP_009545838.1, 1081 aa), CCE_RS14755 (WP_009547442.1, 441 aa)
- ArgF, Ornithine carbamoyltransferase (COG0078; EC 2.1.3.3): CCE_RS15375 (WP_198019431.1, 306 aa)
- ArgG, Argininosuccinate synthase (COG0137; EC 6.3.4.5): CCE_RS20565 (WP_009543572.1, 400 aa)
- ArgH, Argininosuccinate lyase (COG0165; EC 4.3.2.1): CCE_RS01100 (WP_009546728.1, 462 aa)
Not found in this genome: ArgD (COG0160)

Pathway or system: Arginine biosynthesis.
